Clusters of the STRING functional association network
Organism: Sulfurihydrogenibium azorense

Mixed, incl. NUDIX domain, and Clp protease: ACN99779.1 (Putative lipoprotein); ACN99581.1 (leucyl/phenylalanyl-tRNA--protein transferase); ACN99208.1 (Periplasmic serine protease); ACN99149.1 (Integral membrane protein); ACN98812.1 (Identified by match to protein family HMM PF00293)
Mixed, incl. O-Antigen nucleotide sugar biosynthesis, and Nucleotide-diphospho-sugar transferases: ACN99520.1 (Oxidoreductase family, NAD-binding Rossmann fold protein); ACN98563.1 (Transcriptional regulator); ACN99346.1 (Putative lipoprotein); nusB (Transcription antitermination factor NusB); ACN98315.1 (Metallophosphoesterase); ACN98843.1 (Putative lipoprotein); ACN98115.1 (Ferric enterobactin transport protein); ACN99088.1 (DNA polymerase, beta domain protein region); ACN99558.1 (Nucleotidyltransferase); ACN99285.1 (Nucleotidyltransferase, substrate-binding protein); ACN98713.1 (Conserved hypothetical protein); ACN99476.1 (Conserved hypothetical protein); ACN98762.1 (VI polysaccharide biosynthesis protein VipA/tviB); ACN99303.1 (Conserved hypothetical protein); ACN99360.1 (Conserved hypothetical protein); ACN98204.1 (Conserved hypothetical protein); ACN99719.1 (Oxidoreductase domain protein); ACN98385.1 (Identified by match to protein family HMM PF00132); ACN99479.1 (Hypothetical protein); ACN98368.1 (Pleiotropic regulatory protein); ACN99313.1 (Polysaccharide biosynthesis protein); asnB (Asparagine synthase); ACN99074.1 (Putative transposase); ACN99521.1 (Conserved hypothetical protein); ACN99508.1 (Glycosyltransferase); ACN98202.1 (UDP-N-acetylglucosamine 2-epimerase); ACN98753.1 (Glycosyl transferase, group 1); ACN98410.1 (Spore coat polysaccharide biosynthesis protein SpsC); ACN99399.1 (Sugar transferase); ACN99014.1 (Polysaccharide biosynthesis protein CapD); ACN98522.1 (Mannose-1-phosphate guanylyltransferase/mannose-6-phosphate isomerase); ACN99668.1 (Hypothetical protein); rfbA (Glucose-1-phosphate thymidylyltransferase); ACN98951.1 (Conserved hypothetical protein); ACN99618.1 (Identified by match to protein family HMM PF01850); rfbC (dTDP-4-dehydrorhamnose 3,5-epimerase); rfbB (dTDP-glucose 4,6-dehydratase); rfbD (dTDP-4-dehydrorhamnose reductase); ACN98216.1 (Mannose-1-phosphate guanyltransferase); ACN99109.1 (Hypothetical protein); ACN99154.1 (Identified by match to protein family HMM PF04932); ACN98353.1 (Putative hemolysin homolog protein); ACN99631.1 (Hemolysin); gmd (GDP-mannose 4,6-dehydratase); fcl (GDP-L-fucose synthetase (GDP-4-keto-6-deoxy-D-mannose-3,5-epimerase-4-); rfbF (Glucose-1-phosphate cytidylyltransferase); ACN98769.1 (CDP-abequose synthase); rfbG (CDP-glucose 4,6-dehydratase); ACN98352.1 (DegT/DnrJ/EryC1/StrS aminotransferase family enzyme); ACN99314.1 (CDP-paratose 2-epimerase (CDP-tyvelose 2-epimerase)); ACN99767.1 (Glycosyl transferase, family 2); ACN99153.1 (Glycosyl transferase, family 2); ACN99258.1 (Conserved hypothetical protein); ACN98455.1 (Putative glycosyl transferase, group 2 family protein); ACN99017.1 (Hypothetical protein); ACN98775.1 (Glycosyl transferase, family 2)
Mixed, incl. O-Antigen nucleotide sugar biosynthesis, and Nucleotide-diphospho-sugar transferases: ACN98843.1 (Putative lipoprotein); ACN98115.1 (Ferric enterobactin transport protein); ACN99088.1 (DNA polymerase, beta domain protein region); ACN99558.1 (Nucleotidyltransferase); ACN99285.1 (Nucleotidyltransferase, substrate-binding protein); ACN98713.1 (Conserved hypothetical protein); ACN99476.1 (Conserved hypothetical protein); ACN98762.1 (VI polysaccharide biosynthesis protein VipA/tviB); ACN99303.1 (Conserved hypothetical protein); ACN99360.1 (Conserved hypothetical protein); ACN98204.1 (Conserved hypothetical protein); ACN99719.1 (Oxidoreductase domain protein); ACN98385.1 (Identified by match to protein family HMM PF00132); ACN99479.1 (Hypothetical protein); ACN98368.1 (Pleiotropic regulatory protein); ACN99313.1 (Polysaccharide biosynthesis protein); asnB (Asparagine synthase); ACN99074.1 (Putative transposase); ACN99521.1 (Conserved hypothetical protein); ACN99508.1 (Glycosyltransferase); ACN98202.1 (UDP-N-acetylglucosamine 2-epimerase); ACN98753.1 (Glycosyl transferase, group 1); ACN98410.1 (Spore coat polysaccharide biosynthesis protein SpsC); ACN99399.1 (Sugar transferase); ACN99014.1 (Polysaccharide biosynthesis protein CapD); ACN98522.1 (Mannose-1-phosphate guanylyltransferase/mannose-6-phosphate isomerase); ACN99668.1 (Hypothetical protein); rfbA (Glucose-1-phosphate thymidylyltransferase); ACN98951.1 (Conserved hypothetical protein); ACN99618.1 (Identified by match to protein family HMM PF01850); rfbC (dTDP-4-dehydrorhamnose 3,5-epimerase); rfbB (dTDP-glucose 4,6-dehydratase); rfbD (dTDP-4-dehydrorhamnose reductase); ACN98216.1 (Mannose-1-phosphate guanyltransferase); ACN99109.1 (Hypothetical protein); ACN99154.1 (Identified by match to protein family HMM PF04932); ACN98353.1 (Putative hemolysin homolog protein); ACN99631.1 (Hemolysin); gmd (GDP-mannose 4,6-dehydratase); fcl (GDP-L-fucose synthetase (GDP-4-keto-6-deoxy-D-mannose-3,5-epimerase-4-); rfbF (Glucose-1-phosphate cytidylyltransferase); ACN98769.1 (CDP-abequose synthase); rfbG (CDP-glucose 4,6-dehydratase); ACN98352.1 (DegT/DnrJ/EryC1/StrS aminotransferase family enzyme); ACN99314.1 (CDP-paratose 2-epimerase (CDP-tyvelose 2-epimerase)); ACN99767.1 (Glycosyl transferase, family 2); ACN99153.1 (Glycosyl transferase, family 2); ACN99258.1 (Conserved hypothetical protein); ACN98455.1 (Putative glycosyl transferase, group 2 family protein); ACN99017.1 (Hypothetical protein); ACN98775.1 (Glycosyl transferase, family 2)
Mixed, incl. O-Antigen nucleotide sugar biosynthesis, and Polysaccharide biosynthetic process: ACN98843.1 (Putative lipoprotein); ACN98115.1 (Ferric enterobactin transport protein); ACN99088.1 (DNA polymerase, beta domain protein region); ACN99558.1 (Nucleotidyltransferase); ACN99285.1 (Nucleotidyltransferase, substrate-binding protein); ACN98713.1 (Conserved hypothetical protein); ACN99476.1 (Conserved hypothetical protein); ACN98762.1 (VI polysaccharide biosynthesis protein VipA/tviB); ACN99303.1 (Conserved hypothetical protein); ACN99360.1 (Conserved hypothetical protein); ACN98204.1 (Conserved hypothetical protein); ACN99719.1 (Oxidoreductase domain protein); ACN98385.1 (Identified by match to protein family HMM PF00132); ACN99479.1 (Hypothetical protein); ACN98368.1 (Pleiotropic regulatory protein); ACN99313.1 (Polysaccharide biosynthesis protein); asnB (Asparagine synthase); ACN99074.1 (Putative transposase); ACN99521.1 (Conserved hypothetical protein); ACN99508.1 (Glycosyltransferase); ACN98202.1 (UDP-N-acetylglucosamine 2-epimerase); ACN98753.1 (Glycosyl transferase, group 1); ACN98410.1 (Spore coat polysaccharide biosynthesis protein SpsC); ACN99399.1 (Sugar transferase); ACN99014.1 (Polysaccharide biosynthesis protein CapD); ACN98522.1 (Mannose-1-phosphate guanylyltransferase/mannose-6-phosphate isomerase); ACN99668.1 (Hypothetical protein); rfbA (Glucose-1-phosphate thymidylyltransferase); ACN98951.1 (Conserved hypothetical protein); ACN99618.1 (Identified by match to protein family HMM PF01850); rfbC (dTDP-4-dehydrorhamnose 3,5-epimerase); rfbB (dTDP-glucose 4,6-dehydratase); rfbD (dTDP-4-dehydrorhamnose reductase); ACN98216.1 (Mannose-1-phosphate guanyltransferase)
Mixed, incl. O-Antigen nucleotide sugar biosynthesis, and DegT/DnrJ/EryC1/StrS aminotransferase: ACN98762.1 (VI polysaccharide biosynthesis protein VipA/tviB); ACN99719.1 (Oxidoreductase domain protein); ACN98385.1 (Identified by match to protein family HMM PF00132); ACN99479.1 (Hypothetical protein); ACN98368.1 (Pleiotropic regulatory protein); ACN99313.1 (Polysaccharide biosynthesis protein); asnB (Asparagine synthase); ACN99074.1 (Putative transposase); ACN99521.1 (Conserved hypothetical protein); ACN99508.1 (Glycosyltransferase); ACN98202.1 (UDP-N-acetylglucosamine 2-epimerase); ACN98753.1 (Glycosyl transferase, group 1); ACN98410.1 (Spore coat polysaccharide biosynthesis protein SpsC); ACN99399.1 (Sugar transferase); ACN99014.1 (Polysaccharide biosynthesis protein CapD); ACN98522.1 (Mannose-1-phosphate guanylyltransferase/mannose-6-phosphate isomerase); ACN99668.1 (Hypothetical protein); rfbA (Glucose-1-phosphate thymidylyltransferase); ACN98951.1 (Conserved hypothetical protein); ACN99618.1 (Identified by match to protein family HMM PF01850); rfbC (dTDP-4-dehydrorhamnose 3,5-epimerase); rfbB (dTDP-glucose 4,6-dehydratase); rfbD (dTDP-4-dehydrorhamnose reductase); ACN98216.1 (Mannose-1-phosphate guanyltransferase)
Mixed, incl. Polysaccharide biosynthetic process, and Glycosyltransferase subfamily 4-like, N-terminal domain: ACN98762.1 (VI polysaccharide biosynthesis protein VipA/tviB); ACN99719.1 (Oxidoreductase domain protein); ACN98385.1 (Identified by match to protein family HMM PF00132); ACN99479.1 (Hypothetical protein); ACN98368.1 (Pleiotropic regulatory protein); ACN99313.1 (Polysaccharide biosynthesis protein); asnB (Asparagine synthase); ACN99521.1 (Conserved hypothetical protein); ACN99508.1 (Glycosyltransferase); ACN98202.1 (UDP-N-acetylglucosamine 2-epimerase); ACN98753.1 (Glycosyl transferase, group 1); ACN98410.1 (Spore coat polysaccharide biosynthesis protein SpsC); ACN99399.1 (Sugar transferase); ACN99014.1 (Polysaccharide biosynthesis protein CapD)
Mixed, incl. Glycosyltransferase subfamily 4-like, N-terminal domain, and DegT/DnrJ/EryC1/StrS aminotransferase: ACN99313.1 (Polysaccharide biosynthesis protein); ACN99521.1 (Conserved hypothetical protein); ACN99508.1 (Glycosyltransferase); ACN98753.1 (Glycosyl transferase, group 1); ACN98410.1 (Spore coat polysaccharide biosynthesis protein SpsC); ACN99399.1 (Sugar transferase); ACN99014.1 (Polysaccharide biosynthesis protein CapD)
O-Antigen nucleotide sugar biosynthesis: ACN98762.1 (VI polysaccharide biosynthesis protein VipA/tviB); ACN99719.1 (Oxidoreductase domain protein); ACN98385.1 (Identified by match to protein family HMM PF00132); ACN98368.1 (Pleiotropic regulatory protein); ACN98202.1 (UDP-N-acetylglucosamine 2-epimerase)
Polyketide sugar unit biosynthesis, and Nucleotidyl transferase domain: ACN98522.1 (Mannose-1-phosphate guanylyltransferase/mannose-6-phosphate isomerase); rfbA (Glucose-1-phosphate thymidylyltransferase); rfbC (dTDP-4-dehydrorhamnose 3,5-epimerase); rfbB (dTDP-glucose 4,6-dehydratase); rfbD (dTDP-4-dehydrorhamnose reductase); ACN98216.1 (Mannose-1-phosphate guanyltransferase)
Mixed, incl. Putative restriction endonuclease, and Nucleotidyltransferase domain: ACN98843.1 (Putative lipoprotein); ACN98115.1 (Ferric enterobactin transport protein); ACN99088.1 (DNA polymerase, beta domain protein region); ACN99558.1 (Nucleotidyltransferase); ACN99285.1 (Nucleotidyltransferase, substrate-binding protein); ACN98713.1 (Conserved hypothetical protein); ACN99476.1 (Conserved hypothetical protein); ACN99303.1 (Conserved hypothetical protein); ACN99360.1 (Conserved hypothetical protein); ACN98204.1 (Conserved hypothetical protein)
Putative restriction endonuclease, and Domain of unknown function DUF2281: ACN98713.1 (Conserved hypothetical protein); ACN99476.1 (Conserved hypothetical protein); ACN99303.1 (Conserved hypothetical protein); ACN99360.1 (Conserved hypothetical protein); ACN98204.1 (Conserved hypothetical protein)
O-Antigen nucleotide sugar biosynthesis, and Glycosyltransferase 2-like: gmd (GDP-mannose 4,6-dehydratase); fcl (GDP-L-fucose synthetase (GDP-4-keto-6-deoxy-D-mannose-3,5-epimerase-4-); rfbF (Glucose-1-phosphate cytidylyltransferase); ACN98769.1 (CDP-abequose synthase); rfbG (CDP-glucose 4,6-dehydratase); ACN98352.1 (DegT/DnrJ/EryC1/StrS aminotransferase family enzyme); ACN99314.1 (CDP-paratose 2-epimerase (CDP-tyvelose 2-epimerase)); ACN99767.1 (Glycosyl transferase, family 2); ACN99153.1 (Glycosyl transferase, family 2); ACN99258.1 (Conserved hypothetical protein); ACN98455.1 (Putative glycosyl transferase, group 2 family protein); ACN99017.1 (Hypothetical protein); ACN98775.1 (Glycosyl transferase, family 2)
O-Antigen nucleotide sugar biosynthesis: rfbF (Glucose-1-phosphate cytidylyltransferase); ACN98769.1 (CDP-abequose synthase); rfbG (CDP-glucose 4,6-dehydratase); ACN98352.1 (DegT/DnrJ/EryC1/StrS aminotransferase family enzyme); ACN99314.1 (CDP-paratose 2-epimerase (CDP-tyvelose 2-epimerase))
Mixed, incl. Gfo/Idh/MocA-like oxidoreductase, N-terminal, and Calcineurin-like phosphoesterase superfamily domain: ACN99520.1 (Oxidoreductase family, NAD-binding Rossmann fold protein); ACN98563.1 (Transcriptional regulator); ACN99346.1 (Putative lipoprotein); nusB (Transcription antitermination factor NusB); ACN98315.1 (Metallophosphoesterase)
Mixed, incl. Polysaccharide biosynthetic process, and Transposase IS605, OrfB, C-terminal: ACN98567.1 (Glycoside hydrolase, family 57); ACN98326.1 (Putative transposase ORF_B); ACN99817.1 (Transposase ORF_B); ACN99654.1 (Putative two-component sensor histidine kinase); ACN98722.1 (Udp-glucose 6-dehydrogenase); ACN99178.1 (Pyridoxamine 5'-phosphate oxidase-related FMN-binding); ACN98378.1 (Transposase, OrfB family); nfo (Probable endonuclease 4 (Endonuclease IV)(Endodeoxyribonuclease IV)); nth-2 (Probable endonuclease III (DNA-(apurinic orapyrimidinic site) lyase)); ACN98408.1 (Conserved hypothetical protein); ACN98586.1 (Transposase, OrfB family); galE (UDP-glucose 4-epimerase); ACN99114.1 (Putative lipoprotein); ACN98532.1 (Hypothetical protein); ACN98554.1 (Hypothetical protein); ACN99405.1 (Glycosyl transferase, group 1); ACN99284.1 (Inner membrane protein); ACN98302.1 (Polysaccharide deacetylase); ACN99067.1 (Conserved hypothetical protein); ACN98701.1 (Tetratricopeptide repeat domain protein); ACN99714.1 (Hypothetical protein); xth (Exodeoxyribonuclease III); ACN98206.1 (ApbE family lipoprotein); ACN98176.1 (Conserved hypothetical protein); ACN98364.1 (FMN-binding domain protein); ACN98737.1 (Putative membrane protein); ACN99711.1 (Putative transposase DNA-binding domain family); ACN99286.1 (Putative membrane protein); ACN99571.1 (Glycosyl transferase, group 1 family); ACN98613.1 (Glycosyl transferase, family 2); ACN99743.1 (Identified by match to protein family HMM PF08241); ACN99438.1 (Dolichol-phosphate mannosyltransferase); ACN98952.1 (Identified by match to protein family HMM PF00534); ACN98845.1 (Hypothetical protein); ACN98995.1 (Putative membrane protein); ACN98823.1 (Prepilin); ACN99211.1 (PilA); ACN98174.1 (Putative transposase); ACN98634.1 (Hypothetical protein); ACN99557.1 (Prepilin-type N- cleavage/methylation domain protein); ACN98760.1 (Prepilin-type N- cleavage/methylation domain protein); ACN99789.1 (Prokaryotic N- methylation motif domain protein); ACN98780.1 (Fimbrial assembly protein); ACN99252.1 (Glycosyl hydrolase, family 57); ACN98313.1 (Glycoside hydrolase); ACN99426.1 (Putative transposase DNA-binding domain family); nth (Endonuclease III); ACN98571.1 (Putative lipoprotein); ACN99538.1 (Conserved surface protein); galU (UTP-glucose-1-phosphate uridylyltransferase); ACN99322.1 (Transposase, OrfB family); ACN99685.1 (Identified by match to protein family HMM PF00083); ACN99335.1 (Hypothetical protein); galT (Galactose-1-phosphate uridylyltransferase); glgA (Glycogen synthase); ACN99364.1 (Conserved hypothetical protein); ACN99352.1 (uracil-DNA glycosylase family 4 protein)
Mixed, incl. Transposase IS605, OrfB, C-terminal, and Prokaryotic N-terminal methylation site: ACN98567.1 (Glycoside hydrolase, family 57); ACN98326.1 (Putative transposase ORF_B); ACN99817.1 (Transposase ORF_B); ACN99654.1 (Putative two-component sensor histidine kinase); ACN98722.1 (Udp-glucose 6-dehydrogenase); ACN99178.1 (Pyridoxamine 5'-phosphate oxidase-related FMN-binding); ACN98378.1 (Transposase, OrfB family); ACN98408.1 (Conserved hypothetical protein); ACN98586.1 (Transposase, OrfB family); galE (UDP-glucose 4-epimerase); ACN99711.1 (Putative transposase DNA-binding domain family); ACN99286.1 (Putative membrane protein); ACN99571.1 (Glycosyl transferase, group 1 family); ACN98613.1 (Glycosyl transferase, family 2); ACN99743.1 (Identified by match to protein family HMM PF08241); ACN99438.1 (Dolichol-phosphate mannosyltransferase); ACN98952.1 (Identified by match to protein family HMM PF00534); ACN98845.1 (Hypothetical protein); ACN98995.1 (Putative membrane protein); ACN98823.1 (Prepilin); ACN99211.1 (PilA); ACN98174.1 (Putative transposase); ACN98634.1 (Hypothetical protein); ACN99557.1 (Prepilin-type N- cleavage/methylation domain protein); ACN98760.1 (Prepilin-type N- cleavage/methylation domain protein); ACN99789.1 (Prokaryotic N- methylation motif domain protein); ACN98780.1 (Fimbrial assembly protein); ACN99252.1 (Glycosyl hydrolase, family 57); ACN98313.1 (Glycoside hydrolase); ACN99426.1 (Putative transposase DNA-binding domain family); galU (UTP-glucose-1-phosphate uridylyltransferase); ACN99322.1 (Transposase, OrfB family); ACN99685.1 (Identified by match to protein family HMM PF00083); ACN99335.1 (Hypothetical protein); galT (Galactose-1-phosphate uridylyltransferase); glgA (Glycogen synthase); ACN99364.1 (Conserved hypothetical protein); ACN99352.1 (uracil-DNA glycosylase family 4 protein)
Mixed, incl. Transposase IS605, OrfB, C-terminal, and Prokaryotic N-terminal methylation site: ACN98326.1 (Putative transposase ORF_B); ACN99817.1 (Transposase ORF_B); ACN99654.1 (Putative two-component sensor histidine kinase); ACN99178.1 (Pyridoxamine 5'-phosphate oxidase-related FMN-binding); ACN98378.1 (Transposase, OrfB family); ACN98408.1 (Conserved hypothetical protein); ACN98586.1 (Transposase, OrfB family); ACN99711.1 (Putative transposase DNA-binding domain family); ACN99286.1 (Putative membrane protein); ACN99571.1 (Glycosyl transferase, group 1 family); ACN98613.1 (Glycosyl transferase, family 2); ACN99743.1 (Identified by match to protein family HMM PF08241); ACN99438.1 (Dolichol-phosphate mannosyltransferase); ACN98952.1 (Identified by match to protein family HMM PF00534); ACN98845.1 (Hypothetical protein); ACN98995.1 (Putative membrane protein); ACN98823.1 (Prepilin); ACN99211.1 (PilA); ACN98174.1 (Putative transposase); ACN98634.1 (Hypothetical protein); ACN99557.1 (Prepilin-type N- cleavage/methylation domain protein); ACN98760.1 (Prepilin-type N- cleavage/methylation domain protein); ACN99789.1 (Prokaryotic N- methylation motif domain protein); ACN98780.1 (Fimbrial assembly protein); ACN99426.1 (Putative transposase DNA-binding domain family); ACN99322.1 (Transposase, OrfB family)
Mixed, incl. Prokaryotic N-terminal methylation site, and Glycosyltransferase Family 4: ACN99286.1 (Putative membrane protein); ACN99571.1 (Glycosyl transferase, group 1 family); ACN98613.1 (Glycosyl transferase, family 2); ACN99743.1 (Identified by match to protein family HMM PF08241); ACN99438.1 (Dolichol-phosphate mannosyltransferase); ACN98952.1 (Identified by match to protein family HMM PF00534); ACN98845.1 (Hypothetical protein); ACN98995.1 (Putative membrane protein); ACN98823.1 (Prepilin); ACN99211.1 (PilA); ACN98174.1 (Putative transposase); ACN98634.1 (Hypothetical protein); ACN99557.1 (Prepilin-type N- cleavage/methylation domain protein); ACN98760.1 (Prepilin-type N- cleavage/methylation domain protein); ACN99789.1 (Prokaryotic N- methylation motif domain protein); ACN98780.1 (Fimbrial assembly protein)
Mixed, incl. Pilin-like, and Glycosyltransferase Family 4: ACN99286.1 (Putative membrane protein); ACN99571.1 (Glycosyl transferase, group 1 family); ACN98613.1 (Glycosyl transferase, family 2); ACN99743.1 (Identified by match to protein family HMM PF08241); ACN99438.1 (Dolichol-phosphate mannosyltransferase); ACN98952.1 (Identified by match to protein family HMM PF00534); ACN98845.1 (Hypothetical protein); ACN98995.1 (Putative membrane protein); ACN98823.1 (Prepilin); ACN99211.1 (PilA)
Glycosyltransferase Family 4, and Methyltransferase type 11: ACN99571.1 (Glycosyl transferase, group 1 family); ACN99743.1 (Identified by match to protein family HMM PF08241); ACN99438.1 (Dolichol-phosphate mannosyltransferase); ACN98952.1 (Identified by match to protein family HMM PF00534); ACN98995.1 (Putative membrane protein)
Aminoacyl-tRNA biosynthesis: tyrS (tyrosyl-tRNA synthetase); gatC (glutamyl-tRNA(Gln) amidotransferase, C subunit); gatA (glutamyl-tRNA(Gln) amidotransferase subunit A (Glu-ADTsubunit A)); pheT (phenylalanyl-tRNA synthetase, beta subunit); pheS (phenylalanyl-tRNA synthetase, alpha subunit); valS (valyl-tRNA synthetase); aspS (aspartyl-tRNA synthetase); gltX (glutamyl-tRNA synthetase); argS (arginyl-tRNA synthetase); proS (prolyl-tRNA synthetase); hisS (histidyl-tRNA synthetase); metG (methionyl-tRNA synthetase); ileS (isoleucine#tRNA ligase); gatB (Glu-trnagln amidotransferase suBunit b); lysS (lysyl-tRNA synthetase); ACN98172.1 (leucyl-tRNA synthetase subunit beta (Leucine--tRNA ligasesubunit beta)); leuS (leucyl-tRNA synthetase)
Protein transport across the cell outer membrane, and Pilus: ACN98634.1 (Hypothetical protein); ACN99557.1 (Prepilin-type N- cleavage/methylation domain protein); ACN98760.1 (Prepilin-type N- cleavage/methylation domain protein); ACN99789.1 (Prokaryotic N- methylation motif domain protein); ACN98780.1 (Fimbrial assembly protein)
tRNA aminoacylation: tyrS (tyrosyl-tRNA synthetase); pheT (phenylalanyl-tRNA synthetase, beta subunit); pheS (phenylalanyl-tRNA synthetase, alpha subunit); gltX (glutamyl-tRNA synthetase); argS (arginyl-tRNA synthetase); proS (prolyl-tRNA synthetase); metG (methionyl-tRNA synthetase); ileS (isoleucine#tRNA ligase); lysS (lysyl-tRNA synthetase); ACN98172.1 (leucyl-tRNA synthetase subunit beta (Leucine--tRNA ligasesubunit beta)); leuS (leucyl-tRNA synthetase)
Transposase IS605, OrfB, C-terminal, and FMN-binding split barrel: ACN98326.1 (Putative transposase ORF_B); ACN99817.1 (Transposase ORF_B); ACN99654.1 (Putative two-component sensor histidine kinase); ACN99178.1 (Pyridoxamine 5'-phosphate oxidase-related FMN-binding); ACN98378.1 (Transposase, OrfB family); ACN98408.1 (Conserved hypothetical protein); ACN98586.1 (Transposase, OrfB family); ACN99711.1 (Putative transposase DNA-binding domain family); ACN99426.1 (Putative transposase DNA-binding domain family); ACN99322.1 (Transposase, OrfB family)
Transposase IS605, OrfB, C-terminal: ACN99817.1 (Transposase ORF_B); ACN98378.1 (Transposase, OrfB family); ACN99711.1 (Putative transposase DNA-binding domain family); ACN99426.1 (Putative transposase DNA-binding domain family); ACN99322.1 (Transposase, OrfB family)
Glycoside hydrolase family 57, N-terminal domain, and Galactose metabolism: ACN98567.1 (Glycoside hydrolase, family 57); ACN98722.1 (Udp-glucose 6-dehydrogenase); galE (UDP-glucose 4-epimerase); ACN99252.1 (Glycosyl hydrolase, family 57); ACN98313.1 (Glycoside hydrolase); galU (UTP-glucose-1-phosphate uridylyltransferase); galT (Galactose-1-phosphate uridylyltransferase); glgA (Glycogen synthase)
Aminoacyl-tRNA synthetase, class Ia, anticodon-binding, and Anticodon-binding: gltX (glutamyl-tRNA synthetase); argS (arginyl-tRNA synthetase); proS (prolyl-tRNA synthetase); metG (methionyl-tRNA synthetase); ileS (isoleucine#tRNA ligase)
Mixed, incl. Cell aggregation, and Base excision repair: nfo (Probable endonuclease 4 (Endonuclease IV)(Endodeoxyribonuclease IV)); nth-2 (Probable endonuclease III (DNA-(apurinic orapyrimidinic site) lyase)); ACN99114.1 (Putative lipoprotein); ACN98532.1 (Hypothetical protein); ACN98554.1 (Hypothetical protein); ACN99405.1 (Glycosyl transferase, group 1); ACN99284.1 (Inner membrane protein); ACN98302.1 (Polysaccharide deacetylase); ACN99067.1 (Conserved hypothetical protein); ACN98701.1 (Tetratricopeptide repeat domain protein); ACN99714.1 (Hypothetical protein); xth (Exodeoxyribonuclease III); ACN98206.1 (ApbE family lipoprotein); ACN98176.1 (Conserved hypothetical protein); ACN98364.1 (FMN-binding domain protein); ACN98737.1 (Putative membrane protein); nth (Endonuclease III); ACN98571.1 (Putative lipoprotein); ACN99538.1 (Conserved surface protein)
Mixed, incl. Cell aggregation, and Cytokinetic process: ACN99114.1 (Putative lipoprotein); ACN98532.1 (Hypothetical protein); ACN98554.1 (Hypothetical protein); ACN99405.1 (Glycosyl transferase, group 1); ACN99284.1 (Inner membrane protein); ACN98302.1 (Polysaccharide deacetylase); ACN99067.1 (Conserved hypothetical protein); ACN98701.1 (Tetratricopeptide repeat domain protein); ACN99714.1 (Hypothetical protein); ACN98206.1 (ApbE family lipoprotein); ACN98176.1 (Conserved hypothetical protein); ACN98364.1 (FMN-binding domain protein); ACN98737.1 (Putative membrane protein)
